AGORA2 Longicatena caecimuris DSM 29481: Pyrimidine catabolism
Organism: Longicatena caecimuris DSM 29481
11 reactions and 5 genes.
Reactions are grouped by the subsystem they have in other AGORA2 strains.

1. DCMP Deaminase, EC 3.5.4.12
   dCMP + H2O + H+ <=> dUMP + Ammonium  (cytoplasm)
   Genes: Longicatena_caecimuris_DSM_29481__.RAST.CDS.679

2. 5-Nucleotidase (dUMP), EC 3.1.3.5, 3.1.3.89
   dUMP + H2O => Deoxyuridine + phosphate  (cytoplasm)
   Genes: Longicatena_caecimuris_DSM_29481__.RAST.CDS.184

3. DUTP Diphosphatase, EC 3.6.1.-, 3.6.1.23, 3.6.1.9
   dUTP + H2O => dUMP + H+ + Diphosphate  (cytoplasm)
   Genes: Longicatena_caecimuris_DSM_29481__.RAST.CDS.667

4. 5-Nucleotidase (UMP), EC 3.1.3.5
   H2O + UMP => phosphate + Uridine  (cytoplasm)
   Genes: Longicatena_caecimuris_DSM_29481__.RAST.CDS.184

5. Pyrimidine-Nucleoside Phosphorylase (Uracil), EC 2.4.2.2, 2.4.2.3
   phosphate + Uridine <=> alpha-D-Ribose 1-phosphate + uracil  (cytoplasm)
   Genes: Longicatena_caecimuris_DSM_29481__.RAST.CDS.221

6. pyrimidine nucleoside phosphorylase cytosine, EC 2.4.2.2
   cytosine + alpha-D-Ribose 1-phosphate <=> Cytidine + phosphate  (cytoplasm)
   Genes: Longicatena_caecimuris_DSM_29481__.RAST.CDS.221

7. Cytidine Deaminase, EC 3.5.4.5
   Cytidine + H2O + H+ => Ammonium + Uridine  (cytoplasm)
   Genes: Longicatena_caecimuris_DSM_29481__.RAST.CDS.113

8. 5-Nucleotidase (dCMP), EC 3.1.3.5, 3.1.3.89
   dCMP + H2O => Deoxycytidine + phosphate  (cytoplasm)
   Genes: Longicatena_caecimuris_DSM_29481__.RAST.CDS.184

9. Deoxycytidine Deaminase, EC 3.5.4.5
   Deoxycytidine + H2O + H+ => Deoxyuridine + Ammonium  (cytoplasm)
   Genes: Longicatena_caecimuris_DSM_29481__.RAST.CDS.113

10. 5-Nucleotidase (CMP), EC 3.1.3.5, 3.1.3.91
   CMP + H2O => Cytidine + phosphate  (cytoplasm)
   Genes: Longicatena_caecimuris_DSM_29481__.RAST.CDS.184

11. 5-Nucleotidase (dTMP), EC 3.1.3.35, 3.1.3.5, 3.1.3.89
   dTMP + H2O => phosphate + Thymidine  (cytoplasm)
   Genes: Longicatena_caecimuris_DSM_29481__.RAST.CDS.184

Genes: Longicatena_caecimuris_DSM_29481__.RAST.CDS.113, Longicatena_caecimuris_DSM_29481__.RAST.CDS.679, Longicatena_caecimuris_DSM_29481__.RAST.CDS.667, Longicatena_caecimuris_DSM_29481__.RAST.CDS.184, Longicatena_caecimuris_DSM_29481__.RAST.CDS.221